Pathway: Carbapenem biosynthesis - Synechocystis sp. PCC 6803
KEGG pathway syn00332
Organism: Synechocystis sp. PCC 6803 (Prokaryotes > Bacteria > Cyanobacteriota > Synechocystis)
Genes are placed on KEGG's reference pathway by orthology. The organism may not use every step.
Class: Metabolism > Biosynthesis of other secondary metabolites

Carbapenems are broad-spectrum beta-lactam antibiotics, which are often considered as the antibiotics of last resort. A naturally occurring carbapenem, thienamycin, was first discovered in Streptomyces cattleya. This diagram shows how a simple carbapenem, carbapenem-3-carboxylate, is synthesized from malonyl-CoA and pyrroline-5-carboxylate. For structurally complex carbapenems, such as thienamycin, olivanic acid, epi-thienamycin and carbapenems of the OA-6129 group, uncertainty remains about the mechanism and timing for the inversion of the C-5 carbapenam bridgehead, the desaturation of the C-2/C-3 bond and the attachment of the C-2 and C-6 side chains.

Reactions
L-Glutamate => L-Glutamyl 5-phosphate. ATP + L-Glutamate <=> ADP + L-Glutamyl 5-phosphate (R00239, EC 2.7.2.11). Catalysed by glutamate 5-kinase: proB (slr2035).
L-Glutamyl 5-phosphate => L-Glutamate 5-semialdehyde. L-Glutamate 5-semialdehyde + Orthophosphate + NADP+ <=> L-Glutamyl 5-phosphate + NADPH + H+ (R03313, EC 1.2.1.41). Catalysed by glutamate-5-semialdehyde dehydrogenase: proA (sll0373), proA (sll0461).
